Organism: Pseudonocardia asaccharolytica DSM 44247 = NBRC 16224. Proteins placed by automatic annotation (unreviewed entries).

Member: apolipoprotein N-acyltransferase (EC 2.3.1.269). Genes: lnt (PA7_42510, A0A511D9U8)
  N-terminal S-1,2-diacyl-sn-glyceryl-L-cysteinyl-[lipoprotein] + a glycerophospholipid = N-acyl-S-1,2-diacyl-sn-glyceryl-L-cysteinyl-[lipoprotein] + a 2-acyl-sn-glycero-3-phospholipid + H(+) [RHEA:48228]

Pathway: lipoprotein biosynthesis (N-acyl transfer) (protein modification) in Pseudonocardia asaccharolytica DSM 44247 = NBRC 16224.
